One subsystem of ecModel (Yeast-Species-GEMs, ec_Komagataella_pastoris_GEM), a genome-scale metabolic model of Komagataella pastoris (genes given as their S. cerevisiae orthologs): 10 reactions and 8 genes.

reaction | equation | compartment | EC | gene rule | PMID
3,4-dihydroxy-2-butanone-4-phosphate synthase (No1) | D-ribulose 5-phosphate + 3.9683e-05 prot_Q99258 => 2-hydroxy-3-oxobutyl phosphate + formate + H+ | cytoplasm | - | RIB3 [YDR487C] | -
riboflavin synthase (No1) | 2-hydroxy-3-oxobutyl phosphate + 5-amino-6-(D-ribitylamino)uracil + 0.003655 prot_P50861 => 6,7-dimethyl-8-(1-D-ribityl)lumazine + 2 H2O + phosphate | cytoplasm | - | RIB4 [YOL143C] | -
riboflavin synthase (No1) | 2 6,7-dimethyl-8-(1-D-ribityl)lumazine + 0.0020807 prot_P38145 => 5-amino-6-(D-ribitylamino)uracil + riboflavin | cytoplasm | - | RIB5 [YBR256C] | -
acid phosphatase (secreted) (No1) | FMN [extracellular] + H2O [extracellular] + 6.7999e-09 prot_P52290 [cytoplasm] => phosphate [extracellular] + riboflavin [extracellular] | several | - | DIA3 [YDL024C] | -
FMN adenylyltransferase (No1) | ATP + FMN + H+ + 3.7534e-05 prot_P38913 => diphosphate + FAD | cytoplasm | - | FAD1 [YDL045C] | -
GTP cyclohydrolase II (No1) | GTP + 3 H2O + 6.43e-07 prot_P38066 => 2,5-diamino-4-hydroxy-6-(5-phosphoribosylamino)pyrimidine + diphosphate + formate + 2 H+ | cytoplasm | - | RIB1 [YBL033C] | -
2,5-diamino-6-ribosylamino-4(3H)-pyrimidinone 5'-phosphate reductase (NADPH) (No1) | 2,5-diamino-4-hydroxy-6-(5-phosphoribosylamino)pyrimidine + H+ + NADPH + 0.41667 prot_P33312 => 2,5-diamino-6-(5-phosphono)ribitylamino-4(3H)-pyrimidinone + NADP(+) | cytoplasm | - | RIB7 [YBR153W] | -
2,5-diamino-6-ribitylamino-4(3H)-pyrimidinone 5'-phosphate deaminase (No1) | 2,5-diamino-6-(5-phosphono)ribitylamino-4(3H)-pyrimidinone + H+ + H2O + 2.3148e-09 prot_Q12362 => 5-amino-6-(5-phosphoribitylamino)uracil + ammonium | cytoplasm | - | RIB2 [YOL066C] | -
thiamin diphosphatase (No1) | 2 H2O [extracellular] + TDP [extracellular] + 4.0258e-06 prot_P52290 [cytoplasm] => H+ [extracellular] + 2 phosphate [extracellular] + thiamine [extracellular] | several | - | DIA3 [YDL024C] | -
thiamin phosphatase (No1) | H2O [extracellular] + TMP [extracellular] + 6.7999e-09 prot_P52290 [cytoplasm] => phosphate [extracellular] + thiamine [extracellular] | several | - | DIA3 [YDL024C] | -

Genes: RIB2, RIB7, RIB3, DIA3, FAD1, RIB1, RIB4, RIB5

Subsystem: Riboflavin metabolism